GMP biosynthesis via salvage pathway in Roseovarius lutimaris

Class: Purine metabolism. Proteins placed by automatic annotation (unreviewed entries).

Sub-pathway: GMP from guanine
Step 1 of 1: hypoxanthine phosphoribosyltransferase (EC 2.4.2.8); xanthine phosphoribosyltransferase (EC 2.4.2.22). Genes: gpt (SAMN04487859_10857, A0A1I5BJV9)
  GMP + diphosphate = guanine + 5-phospho-alpha-D-ribose 1-diphosphate [RHEA:25424]
  IMP + diphosphate = hypoxanthine + 5-phospho-alpha-D-ribose 1-diphosphate [RHEA:17973]
  XMP + diphosphate = xanthine + 5-phospho-alpha-D-ribose 1-diphosphate [RHEA:10800]
